EMBL GEMs Gorillibacterium massiliense G5: Pyrimidine catabolism
Organism: Gorillibacterium massiliense G5
3 reactions and 2 genes.
The model file names no subsystems; reactions are grouped by the subsystem or pathway that their identifiers have in BiGG, VMH, KEGG or MetaCyc, so a group may be only a fragment of its pathway.

1. Dihydropyrimidinase (5,6-dihydrouracil), EC 3.5.2.2
   5,6-dihydrouracil + H2O → H+ + N-Carbamoyl-beta-alanine  (cytosol)

2. B-ureidopropionase, EC 3.5.1.6
   2 H+ + H2O + N-Carbamoyl-beta-alanine → Beta-Alanine + CO2 + Ammonium  (cytosol)
   Genes: WP_040949133.1

3. Dihydrouracil dehydrogenase (NADP), EC 1.3.1.2
   5,6-dihydrouracil + Nicotinamide adenine dinucleotide phosphate ⇌ H+ + Nicotinamide adenine dinucleotide phosphate - reduced + Uracil  (cytosol)
   Genes: WP_040949130.1

Genes: WP_040949130.1, WP_040949133.1